FAD biosynthesis in Microthlaspi erraticum

Class: Cofactor biosynthesis. Proteins placed by automatic annotation (unreviewed entries).

Other members. Genes: MERR_LOCUS10683 (A0A6D2I6U9), MERR_LOCUS14245 (A0A6D2IHF3)
